# RNA biosynthesis > transcriptional regulation > NIN-like  transcription factor superfamily

Organism: Petunia axillaris
Source: MapMan bin assignment (PLAZA 5.0)

RNA biosynthesis > transcriptional regulation > NIN-like  transcription factor superfamily > transcription factor (RKD) (3):
Peaxi162Scf00740g00141, Peaxi162Scf00809g00213, Peaxi162Scf00274g00057

RNA biosynthesis > transcriptional regulation > NIN-like  transcription factor superfamily > transcription factor (NLP) (10):
Peaxi162Scf00029g00319, Peaxi162Scf00029g02710, Peaxi162Scf00074g00543, Peaxi162Scf00102g00189, Peaxi162Scf00126g00813, Peaxi162Scf00362g00156, Peaxi162Scf00391g00424, Peaxi162Scf00391g00432, Peaxi162Scf00711g00212, Peaxi162Scf00908g00011

Identifier: 15.5.6
Parent bin: RNA biosynthesis > transcriptional regulation
Child terms with annotated genes: RNA biosynthesis > transcriptional regulation > NIN-like  transcription factor superfamily > transcription factor (RKD) (3); RNA biosynthesis > transcriptional regulation > NIN-like  transcription factor superfamily > transcription factor (NLP) (10)
